Amine Oxidase reactions

Organism: Dictyostelium discoideum
Source: Reactome R-DDI-140179; GO: xenobiotic metabolic process (GO:0006805)

Inferred computationally, by protein orthology, from the curated human pathway; names of forms and residue numbers follow that pathway's proteins.

Part of: Phase I - Functionalization of compounds
Contains the pathways:
- Biogenic amines are oxidatively deaminated to aldehydes by MAOA and MAOB

Evidence (PubMed): 6206782, 11468017, 9443166

Members (sub-pathways included) (4): maoA, maoB-1, maoC-1, maoD